MapMan bin: Cell cycle organisation > DNA replication > maturation > ribonuclease H2 complex
Species: Trifolium pratense
Database: MapMan bin assignment (PLAZA 5.0)
Identifier: 13.2.4.1
Parent bin: Cell cycle organisation > DNA replication > maturation
Child terms with annotated genes: Cell cycle organisation > DNA replication > maturation > ribonuclease H2 complex > subunit A (1); Cell cycle organisation > DNA replication > maturation > ribonuclease H2 complex > subunit B (2); Cell cycle organisation > DNA replication > maturation > ribonuclease H2 complex > subunit C (3)

Cell cycle organisation > DNA replication > maturation > ribonuclease H2 complex > subunit A (1):
TPR.G2473

Cell cycle organisation > DNA replication > maturation > ribonuclease H2 complex > subunit B (2):
- TPR.G12326
- TPR.G12401

Cell cycle organisation > DNA replication > maturation > ribonuclease H2 complex > subunit C (3):
TPR.G24866 TPR.G24917 TPR.G25009
